# Protein biosynthesis > organelle machinery > translation termination > peptide chain release factor (PrfA)

Organism: Manihot esculenta
Source: MapMan bin assignment (MapMan store resource 540)

Genes assigned to this bin (2):
- LOC110612323 (peptide chain release factor APG3, chloroplastic)
- LOC110614630 (peptide chain release factor 1, mitochondrial)

Identifier: 17.6.5.1
Parent bin: Protein biosynthesis > organelle machinery > translation termination
